AGORA2 Actinomyces oris T14V: Glutamate metabolism
Organism: Actinomyces oris T14V
9 reactions and 9 genes.

reaction | equation | compartment | EC | gene rule | PMID
GLUR: glutamate racemase | D-Glutamate <-> L-glutamate | cytosol | 5.1.1.3 | Actinomyces_oris_T14V__.RAST.CDS.115 | -
ABTAr: 4-aminobutyrate transaminase | 4-Aminobutanoate + 2-Oxoglutarate <-> L-glutamate + Succinic semialdehyde | cytosol | 2.6.1.19 | Actinomyces_oris_T14V__.RAST.CDS.532 | -
GLNS: Glutamine Synthetase | ATP + L-glutamate + Ammonium -> ADP + L-glutamine + proton + hydrogenphosphate | cytosol | 6.3.1.2 | Actinomyces_oris_T14V__.RAST.CDS.2208 or Actinomyces_oris_T14V__.RAST.CDS.2214 | -
GLUN: glutaminase | L-glutamine + Water -> L-glutamate + Ammonium | cytosol | 1.4.1.13, 1.4.7.1, 3.5.1.2, 3.5.1.38, 4.3.3.6, 6.3.4.2, 6.3.5.2, 6.3.5.4, 6.3.5.5 | Actinomyces_oris_T14V__.RAST.CDS.1268 | -
GLUDxi: glutamate dehydrogenase (NAD) | L-glutamate + Water + Nicotinamide adenine dinucleotide -> 2-Oxoglutarate + proton + Nicotinamide adenine dinucleotide - reduced + Ammonium | cytosol | 1.4.1.4 | Actinomyces_oris_T14V__.RAST.CDS.533 | -
GLUDy: glutamate dehydrogenase (NADP) | L-glutamate + Water + Nicotinamide adenine dinucleotide phosphate <-> 2-Oxoglutarate + proton + Nicotinamide adenine dinucleotide phosphate - reduced + Ammonium | cytosol | 1.4.1.4 | Actinomyces_oris_T14V__.RAST.CDS.533 or Actinomyces_oris_T14V__.RAST.CDS.659 | -
GLUOX: L-Glutamate:NADP+ oxidoreductase (transaminating) | 2 L-glutamate + Nicotinamide adenine dinucleotide phosphate <-> 2-Oxoglutarate + L-glutamine + proton + Nicotinamide adenine dinucleotide phosphate - reduced | cytosol | 1.4.1.13 | Actinomyces_oris_T14V__.RAST.CDS.1954 and unknown gene | -
P5CD: 1-pyrroline-5-carboxylate dehydrogenase | 1-Pyrroline-5-carboxylate + 2 Water + Nicotinamide adenine dinucleotide -> L-glutamate + proton + Nicotinamide adenine dinucleotide - reduced | cytosol | 1.5.1.12 | Actinomyces_oris_T14V__.RAST.CDS.2541 | -
PUTA3: 1-pyrroline-5-carboxylate dehydrogenase | L-Glutamate 5-semialdehyde + Water + Nicotinamide adenine dinucleotide -> L-glutamate + 2 proton + Nicotinamide adenine dinucleotide - reduced | cytosol | 1.5.1.12 | Actinomyces_oris_T14V__.RAST.CDS.2541 | -

Genes: Actinomyces_oris_T14V__.RAST.CDS.532, Actinomyces_oris_T14V__.RAST.CDS.2208, Actinomyces_oris_T14V__.RAST.CDS.2214, Actinomyces_oris_T14V__.RAST.CDS.533, Actinomyces_oris_T14V__.RAST.CDS.659, Actinomyces_oris_T14V__.RAST.CDS.1268, Actinomyces_oris_T14V__.RAST.CDS.1954, Actinomyces_oris_T14V__.RAST.CDS.115, Actinomyces_oris_T14V__.RAST.CDS.2541